Biotin metabolism - Anaerosinus gibii
KEGG pathway sgbi00780
Organism: Anaerosinus gibii (Prokaryotes > Bacteria > other Bacillota > Anaerosinus)
The steps and any description are KEGG's general ones. This genome's genes are matched to them by orthology.
Only part of this genome's gene assignments is listed here.
Class: Metabolism > Metabolism of cofactors and vitamins

## Pimeloyl-ACP biosynthesis, BioC-BioH pathway, malonyl-ACP => pimeloyl-ACP (module M00572, partly present)
1) Malonyl-[acyl-carrier protein] => Malonyl-[acp] methyl ester. S-Adenosyl-L-methionine + Malonyl-[acyl-carrier protein] <=> S-Adenosyl-L-homocysteine + Malonyl-[acp] methyl ester (R09543, EC 2.1.1.197). Catalysed by malonyl-CoA O-methyltransferase: bioC (P3F81_10230).
2) Malonyl-[acp] methyl ester => 3-Ketoglutaryl-[acp] methyl ester. Malonyl-[acp] methyl ester + Malonyl-[acyl-carrier protein] <=> 3-Ketoglutaryl-[acp] methyl ester + CO2 + Acyl-carrier protein (R10115, EC 2.3.1.179). Catalysed by 3-oxoacyl-[acyl-carrier-protein] synthase II: fabF (P3F81_06595).
3) 3-Ketoglutaryl-[acp] methyl ester => 3-Hydroxyglutaryl-[acp] methyl ester. 3-Ketoglutaryl-[acp] methyl ester + NADPH + H+ <=> 3-Hydroxyglutaryl-[acp] methyl ester + NADP+ (R10116, EC 1.1.1.100). Catalysed by 3-oxoacyl-[acyl-carrier protein] reductase: fabG (P3F81_06610).
4) 3-Hydroxyglutaryl-[acp] methyl ester => Enoylglutaryl-[acp] methyl ester. 3-Hydroxyglutaryl-[acp] methyl ester <=> Enoylglutaryl-[acp] methyl ester + H2O (R10117, EC 4.2.1.59). Catalysed by 3-hydroxyacyl-[acyl-carrier-protein] dehydratase: fabZ (P3F81_01555).
5) Enoylglutaryl-[acp] methyl ester => Glutaryl-[acp] methyl ester. Reaction R10118.
6) Glutaryl-[acp] methyl ester => 3-Ketopimeloyl-[acp] methyl ester. Glutaryl-[acp] methyl ester + Malonyl-[acyl-carrier protein] <=> 3-Ketopimeloyl-[acp] methyl ester + CO2 + Acyl-carrier protein (R10119, EC 2.3.1.179). Catalysed by 3-oxoacyl-[acyl-carrier-protein] synthase II: fabF.
7) 3-Ketopimeloyl-[acp] methyl ester => 3-Hydroxypimeloyl-[acp] methyl ester. 3-Ketopimeloyl-[acp] methyl ester + NADPH + H+ <=> 3-Hydroxypimeloyl-[acp] methyl ester + NADP+ (R10120, EC 1.1.1.100). Catalysed by 3-oxoacyl-[acyl-carrier protein] reductase: fabG.
8) 3-Hydroxypimeloyl-[acp] methyl ester => Enoylpimeloyl-[acp] methyl ester. 3-Hydroxypimeloyl-[acp] methyl ester <=> Enoylpimeloyl-[acp] methyl ester + H2O (R10121, EC 4.2.1.59). Catalysed by 3-hydroxyacyl-[acyl-carrier-protein] dehydratase: fabZ.
9) Enoylpimeloyl-[acp] methyl ester => Pimeloyl-[acyl-carrier protein] methyl ester. Reaction R10122.
10) Pimeloyl-[acyl-carrier protein] methyl ester => Pimeloyl-[acyl-carrier protein]. Pimeloyl-[acyl-carrier protein] methyl ester + H2O <=> Pimeloyl-[acyl-carrier protein] + Methanol (R09725, EC 3.1.1.85). Catalysed by pimeloyl-[acyl-carrier protein] methyl ester esterase: P3F81_10225.

## Biotin biosynthesis, BioW pathway, pimelate => pimeloyl-CoA => biotin (module M00577, partly present)
1) Pimelate => Pimeloyl-CoA. ATP + Pimelate + CoA <=> AMP + Diphosphate + Pimeloyl-CoA (R03209, EC 6.2.1.14). Catalysed by 6-carboxyhexanoate--CoA ligase: P3F81_00085.
2) Pimeloyl-CoA => 8-Amino-7-oxononanoate. Reaction R03210.
3) 8-Amino-7-oxononanoate => 7,8-Diaminononanoate. S-Adenosyl-L-methionine + 8-Amino-7-oxononanoate <=> S-Adenosyl-4-methylthio-2-oxobutanoate + 7,8-Diaminononanoate (R03231, EC 2.6.1.62). Catalysed by adenosylmethionine---8-amino-7-oxononanoate aminotransferase: bioA (P3F81_00100).
4) 7,8-Diaminononanoate => Dethiobiotin. ATP + 7,8-Diaminononanoate + CO2 <=> ADP + Orthophosphate + Dethiobiotin (R03182, EC 6.3.3.3). Catalysed by dethiobiotin synthetase: bioD (P3F81_00095).
5) Dethiobiotin => Biotin. Dethiobiotin + Sulfur donor + 2 S-Adenosyl-L-methionine + 2 e- + 2 H+ <=> Biotin + 2 L-Methionine + 2 5'-Deoxyadenosine (R01078, EC 2.8.1.6). Catalysed by biotin synthase: bioB (P3F81_00075), hydE (P3F81_11835).

## Further reactions
8-Amino-7-(carboxyamino)nonanoate => Dethiobiotin. 8-Amino-7-(carboxyamino)nonanoate + ATP <=> Dethiobiotin + ADP + Orthophosphate (R12934, EC 6.3.3.3). Catalysed by dethiobiotin synthetase: bioD.
Biotin => Biotinyl-5'-AMP. ATP + Biotin <=> Diphosphate + Biotinyl-5'-AMP (R01074, EC 6.3.4.15). Catalysed by BirA family transcriptional regulator, biotin operon repressor / biotin---[acetyl-CoA-carboxylase] ligase: P3F81_08655.
Biotinyl-5'-AMP => Holo-[carboxylase]. Biotinyl-5'-AMP + Apo-[carboxylase] <=> AMP + Holo-[carboxylase] (R05145, EC 6.3.4.15). Catalysed by BirA family transcriptional regulator, biotin operon repressor / biotin---[acetyl-CoA-carboxylase] ligase: P3F81_08655.
